Glycogen biosynthesis in Methyloprofundus sedimenti

Class: Glycan biosynthesis. Proteins placed by automatic annotation (unreviewed entries).

Member: glucose-1-phosphate adenylyltransferase (EC 2.7.7.27). Genes: glgC (AU255_12915, A0A1V8M3F4), glgC (AU255_12690, A0A1V8MAR6)
  alpha-D-glucose 1-phosphate + ATP + H(+) = ADP-alpha-D-glucose + diphosphate [RHEA:12120]
Member: starch synthase (EC 2.4.1.21). Genes: glgA (AU255_12925, A0A1V8M3C7)
  [(1->4)-alpha-D-glucosyl](n) + ADP-alpha-D-glucose = [(1->4)-alpha-D-glucosyl](n+1) + ADP + H(+) [RHEA:18189]
Other members. Genes: glgB (AU255_12920, A0A1V8M380)
